A KEGG organism pathway
Organism: Spiroplasma chinense (Prokaryotes > Bacteria > Mycoplasmatota > Spiroplasma)
Projected from a reference pathway through KEGG orthologs, so not all of it need apply to this organism.

[Genes]
  mnmA (SCHIN_v1c04940): tRNA-specific 2-thiouridylase MnmA [K00566; EC 2.8.1.13]
  thiI (SCHIN_v1c10200): thiamine biosynthesis protein ThiI [K03151; EC 2.8.1.4]

Name of this pathway: Sulfur relay system - Spiroplasma chinense
KEGG pathway schi04122
Class: Genetic Information Processing > Folding, sorting and degradation
